2692629.3 (emmamglass/ProbioticsAndWomensHealth): Limonene and pinene degradation
Organism: Copranaerobaculum intestinale
3 reactions and 3 genes.
The model file names no subsystems; reactions are grouped by the subsystem or pathway that their identifiers have in BiGG, VMH, KEGG or MetaCyc, so a group may be only a fragment of its pathway.
Identifiers like anr:Ana3638_01315 are KEGG genes, often of other species, which seem to stand in for this genome's matching genes.

1. Perillyl-alcohol:NAD+ oxidoreductase (rxn02772_c), EC 1.1.1.144
   Perillyl alcohol + NAD <=> Perillaldehyde + NADH + H+  (cytosol)
   Genes: ag:AAC25032

2. Aldehyde:NAD+ oxidoreductase (rxn04234_c), EC 1.2.1.3
   Perillaldehyde + H2O + NAD <=> Perillic acid + NADH + 2 H+  (cytosol)
   Genes: anr:Ana3638_01315

3. 4-isopropenyl-7-methyloxepan-2-one lactonohydrolase (rxn14136_c), EC 3.1.1.83
   (4S,7R)-4-Isopropenyl-7-methyl-2-oxo-oxepanone + H2O => (3S)-6-Hydroxy-3-isopropenyl-heptanoate + H+  (cytosol)
   Genes: pbor:BSF38_01313